Regulon: Tp57577_TGAC_v2_gene24191 targets
Species: Trifolium pratense
Database: PlantRegMap
Method: promoter scan with the factor's binding motif, no further support

Genes with the motif in their promoter (1002):
Tp57577_TGAC_v2_gene9733, Tp57577_TGAC_v2_gene18588, Tp57577_TGAC_v2_gene17550, Tp57577_TGAC_v2_gene25623, Tp57577_TGAC_v2_gene28687, Tp57577_TGAC_v2_gene21131, Tp57577_TGAC_v2_gene38476, Tp57577_TGAC_v2_gene14572, Tp57577_TGAC_v2_gene11009, Tp57577_TGAC_v2_gene14131, Tp57577_TGAC_v2_gene15839, Tp57577_TGAC_v2_gene10333, Tp57577_TGAC_v2_gene11153, Tp57577_TGAC_v2_gene12390, Tp57577_TGAC_v2_gene8181, Tp57577_TGAC_v2_gene7107, Tp57577_TGAC_v2_gene21947, Tp57577_TGAC_v2_gene13817, Tp57577_TGAC_v2_gene33642, Tp57577_TGAC_v2_gene34368, Tp57577_TGAC_v2_gene18748, Tp57577_TGAC_v2_gene7625, Tp57577_TGAC_v2_gene16594, Tp57577_TGAC_v2_gene8584, Tp57577_TGAC_v2_gene11249,
Tp57577_TGAC_v2_gene40575, Tp57577_TGAC_v2_gene34057, Tp57577_TGAC_v2_gene12115, Tp57577_TGAC_v2_gene13308, Tp57577_TGAC_v2_gene20921, Tp57577_TGAC_v2_gene13478, Tp57577_TGAC_v2_gene31422, Tp57577_TGAC_v2_gene1039, Tp57577_TGAC_v2_gene15313, Tp57577_TGAC_v2_gene34543, Tp57577_TGAC_v2_gene7019, Tp57577_TGAC_v2_gene19981, Tp57577_TGAC_v2_gene17283, Tp57577_TGAC_v2_gene2004, Tp57577_TGAC_v2_gene4610, Tp57577_TGAC_v2_gene7067, Tp57577_TGAC_v2_gene5900, Tp57577_TGAC_v2_gene9106, Tp57577_TGAC_v2_gene11420, Tp57577_TGAC_v2_gene935, Tp57577_TGAC_v2_gene1009, Tp57577_TGAC_v2_gene3211, Tp57577_TGAC_v2_gene12584, Tp57577_TGAC_v2_gene29889, Tp57577_TGAC_v2_gene24183,
Tp57577_TGAC_v2_gene15171, Tp57577_TGAC_v2_gene14183, Tp57577_TGAC_v2_gene26991, Tp57577_TGAC_v2_gene28844, Tp57577_TGAC_v2_gene29775, Tp57577_TGAC_v2_gene34443, Tp57577_TGAC_v2_gene3671, Tp57577_TGAC_v2_gene1594, Tp57577_TGAC_v2_gene18537, Tp57577_TGAC_v2_gene11130, Tp57577_TGAC_v2_gene3570, Tp57577_TGAC_v2_gene40572, Tp57577_TGAC_v2_gene29407, Tp57577_TGAC_v2_gene10580, Tp57577_TGAC_v2_gene3455, Tp57577_TGAC_v2_gene26494, Tp57577_TGAC_v2_gene27745, Tp57577_TGAC_v2_gene33690, Tp57577_TGAC_v2_gene32180, Tp57577_TGAC_v2_gene219, Tp57577_TGAC_v2_gene38353, Tp57577_TGAC_v2_gene39243, Tp57577_TGAC_v2_gene19948, Tp57577_TGAC_v2_gene21329, Tp57577_TGAC_v2_gene16022,
Tp57577_TGAC_v2_gene24015, Tp57577_TGAC_v2_gene13912, Tp57577_TGAC_v2_gene21516, Tp57577_TGAC_v2_gene38870, Tp57577_TGAC_v2_gene18803, Tp57577_TGAC_v2_gene30657, Tp57577_TGAC_v2_gene10759, Tp57577_TGAC_v2_gene16145, Tp57577_TGAC_v2_gene10757, Tp57577_TGAC_v2_gene34666, Tp57577_TGAC_v2_gene26042, Tp57577_TGAC_v2_gene22145, Tp57577_TGAC_v2_gene17880, Tp57577_TGAC_v2_gene931, Tp57577_TGAC_v2_gene36105, Tp57577_TGAC_v2_gene27316, Tp57577_TGAC_v2_gene9518, Tp57577_TGAC_v2_gene1749, Tp57577_TGAC_v2_gene26829, Tp57577_TGAC_v2_gene38185, Tp57577_TGAC_v2_gene15454, Tp57577_TGAC_v2_gene14470, Tp57577_TGAC_v2_gene5305, Tp57577_TGAC_v2_gene38039, Tp57577_TGAC_v2_gene21211,
Tp57577_TGAC_v2_gene32156, Tp57577_TGAC_v2_gene27029, Tp57577_TGAC_v2_gene37160, Tp57577_TGAC_v2_gene4751, Tp57577_TGAC_v2_gene26325, Tp57577_TGAC_v2_gene17289, Tp57577_TGAC_v2_gene9563, Tp57577_TGAC_v2_gene29809, Tp57577_TGAC_v2_gene9841, Tp57577_TGAC_v2_gene38679, Tp57577_TGAC_v2_gene8983, Tp57577_TGAC_v2_gene28395, Tp57577_TGAC_v2_gene30557, Tp57577_TGAC_v2_gene5139, Tp57577_TGAC_v2_gene31685, Tp57577_TGAC_v2_gene28484, Tp57577_TGAC_v2_gene38788, Tp57577_TGAC_v2_gene10212, Tp57577_TGAC_v2_gene31693, Tp57577_TGAC_v2_gene10163, Tp57577_TGAC_v2_gene11983, Tp57577_TGAC_v2_gene603, Tp57577_TGAC_v2_gene23828, Tp57577_TGAC_v2_gene32860, Tp57577_TGAC_v2_gene5770,
Tp57577_TGAC_v2_gene35995, Tp57577_TGAC_v2_gene20291, Tp57577_TGAC_v2_gene20580, Tp57577_TGAC_v2_gene9371, Tp57577_TGAC_v2_gene948, Tp57577_TGAC_v2_gene23647, Tp57577_TGAC_v2_gene22570, Tp57577_TGAC_v2_gene22385, Tp57577_TGAC_v2_gene2995, Tp57577_TGAC_v2_gene26333, Tp57577_TGAC_v2_gene39915, Tp57577_TGAC_v2_gene5984, Tp57577_TGAC_v2_gene7759, Tp57577_TGAC_v2_gene19269, Tp57577_TGAC_v2_gene29491, Tp57577_TGAC_v2_gene30267, Tp57577_TGAC_v2_gene9273, Tp57577_TGAC_v2_gene8447, Tp57577_TGAC_v2_gene27386, Tp57577_TGAC_v2_gene5151, Tp57577_TGAC_v2_gene32941, Tp57577_TGAC_v2_gene25704, Tp57577_TGAC_v2_gene19215, Tp57577_TGAC_v2_gene27465, Tp57577_TGAC_v2_gene9170,
Tp57577_TGAC_v2_gene6876, Tp57577_TGAC_v2_gene28939, Tp57577_TGAC_v2_gene868, Tp57577_TGAC_v2_gene38810, Tp57577_TGAC_v2_gene16685, Tp57577_TGAC_v2_gene604, Tp57577_TGAC_v2_gene10837, Tp57577_TGAC_v2_gene13254, Tp57577_TGAC_v2_gene5111, Tp57577_TGAC_v2_gene422, Tp57577_TGAC_v2_gene9543, Tp57577_TGAC_v2_gene31435, Tp57577_TGAC_v2_gene4605, Tp57577_TGAC_v2_gene9078, Tp57577_TGAC_v2_gene1978, Tp57577_TGAC_v2_gene40184, Tp57577_TGAC_v2_gene2460, Tp57577_TGAC_v2_gene30525, Tp57577_TGAC_v2_gene8849, Tp57577_TGAC_v2_gene8396, Tp57577_TGAC_v2_gene2020, Tp57577_TGAC_v2_gene32777, Tp57577_TGAC_v2_gene3350, Tp57577_TGAC_v2_gene40769, Tp57577_TGAC_v2_gene10676,
Tp57577_TGAC_v2_gene5762, Tp57577_TGAC_v2_gene28150, Tp57577_TGAC_v2_gene5036, Tp57577_TGAC_v2_gene30715, Tp57577_TGAC_v2_gene8165, Tp57577_TGAC_v2_gene2344, Tp57577_TGAC_v2_gene30568, Tp57577_TGAC_v2_gene30838, Tp57577_TGAC_v2_gene1391, Tp57577_TGAC_v2_gene3169, Tp57577_TGAC_v2_gene28864, Tp57577_TGAC_v2_gene35860, Tp57577_TGAC_v2_gene9472, Tp57577_TGAC_v2_gene12263, Tp57577_TGAC_v2_gene34022, Tp57577_TGAC_v2_gene24768, Tp57577_TGAC_v2_gene25560, Tp57577_TGAC_v2_gene36838, Tp57577_TGAC_v2_gene13233, Tp57577_TGAC_v2_gene18524, Tp57577_TGAC_v2_gene12420, Tp57577_TGAC_v2_gene122, Tp57577_TGAC_v2_gene27376, Tp57577_TGAC_v2_gene39410, Tp57577_TGAC_v2_gene11413,
Tp57577_TGAC_v2_gene12848, Tp57577_TGAC_v2_gene18259, Tp57577_TGAC_v2_gene37751, Tp57577_TGAC_v2_gene21265, Tp57577_TGAC_v2_gene21448, Tp57577_TGAC_v2_gene23693, Tp57577_TGAC_v2_gene4800, Tp57577_TGAC_v2_gene798, Tp57577_TGAC_v2_gene27879, Tp57577_TGAC_v2_gene35173, Tp57577_TGAC_v2_gene22028, Tp57577_TGAC_v2_gene15733, Tp57577_TGAC_v2_gene8159, Tp57577_TGAC_v2_gene38696, Tp57577_TGAC_v2_gene4172, Tp57577_TGAC_v2_gene13919, Tp57577_TGAC_v2_gene14875, Tp57577_TGAC_v2_gene491, Tp57577_TGAC_v2_gene22420, Tp57577_TGAC_v2_gene31865, Tp57577_TGAC_v2_gene22944, Tp57577_TGAC_v2_gene32282, Tp57577_TGAC_v2_gene11835, Tp57577_TGAC_v2_gene34218, Tp57577_TGAC_v2_gene38029,
Tp57577_TGAC_v2_gene32744, Tp57577_TGAC_v2_gene26746, Tp57577_TGAC_v2_gene20837, Tp57577_TGAC_v2_gene16569, Tp57577_TGAC_v2_gene894, Tp57577_TGAC_v2_gene4194, Tp57577_TGAC_v2_gene5340, Tp57577_TGAC_v2_gene22763, Tp57577_TGAC_v2_gene38857, Tp57577_TGAC_v2_gene585, Tp57577_TGAC_v2_gene23304, Tp57577_TGAC_v2_gene28552, Tp57577_TGAC_v2_gene35578, Tp57577_TGAC_v2_gene32749, Tp57577_TGAC_v2_gene12715, Tp57577_TGAC_v2_gene32573, Tp57577_TGAC_v2_gene14569, Tp57577_TGAC_v2_gene362, Tp57577_TGAC_v2_gene31765, Tp57577_TGAC_v2_gene9497, Tp57577_TGAC_v2_gene23440, Tp57577_TGAC_v2_gene27242, Tp57577_TGAC_v2_gene17868, Tp57577_TGAC_v2_gene18270, Tp57577_TGAC_v2_gene25776,
Tp57577_TGAC_v2_gene4567, Tp57577_TGAC_v2_gene11291, Tp57577_TGAC_v2_gene30067, Tp57577_TGAC_v2_gene17179, Tp57577_TGAC_v2_gene28167, Tp57577_TGAC_v2_gene5259, Tp57577_TGAC_v2_gene26944, Tp57577_TGAC_v2_gene3344, Tp57577_TGAC_v2_gene4179, Tp57577_TGAC_v2_gene8637, Tp57577_TGAC_v2_gene9945, Tp57577_TGAC_v2_gene53, Tp57577_TGAC_v2_gene38572, Tp57577_TGAC_v2_gene7890, Tp57577_TGAC_v2_gene39650, Tp57577_TGAC_v2_gene8894, Tp57577_TGAC_v2_gene7598, Tp57577_TGAC_v2_gene32564, Tp57577_TGAC_v2_gene31356, Tp57577_TGAC_v2_gene39259, Tp57577_TGAC_v2_gene4926, Tp57577_TGAC_v2_gene36811, Tp57577_TGAC_v2_gene18851, Tp57577_TGAC_v2_gene25668, Tp57577_TGAC_v2_gene22665,
Tp57577_TGAC_v2_gene3542, Tp57577_TGAC_v2_gene15105, Tp57577_TGAC_v2_gene23608, Tp57577_TGAC_v2_gene31931, Tp57577_TGAC_v2_gene34008, Tp57577_TGAC_v2_gene36717, Tp57577_TGAC_v2_gene14981, Tp57577_TGAC_v2_gene10697, Tp57577_TGAC_v2_gene3118, Tp57577_TGAC_v2_gene4517, Tp57577_TGAC_v2_gene36940, Tp57577_TGAC_v2_gene7967, Tp57577_TGAC_v2_gene15195, Tp57577_TGAC_v2_gene36832, Tp57577_TGAC_v2_gene32470, Tp57577_TGAC_v2_gene22252, Tp57577_TGAC_v2_gene20694, Tp57577_TGAC_v2_gene40557, Tp57577_TGAC_v2_gene38646, Tp57577_TGAC_v2_gene31577, Tp57577_TGAC_v2_gene31538, Tp57577_TGAC_v2_gene9662, Tp57577_TGAC_v2_gene19646, Tp57577_TGAC_v2_gene37507, Tp57577_TGAC_v2_gene22863,
Tp57577_TGAC_v2_gene15679, Tp57577_TGAC_v2_gene206, Tp57577_TGAC_v2_gene24058, Tp57577_TGAC_v2_gene8954, Tp57577_TGAC_v2_gene11226, Tp57577_TGAC_v2_gene2085, Tp57577_TGAC_v2_gene17067, Tp57577_TGAC_v2_gene35131, Tp57577_TGAC_v2_gene21827, Tp57577_TGAC_v2_gene13824, Tp57577_TGAC_v2_gene26297, Tp57577_TGAC_v2_gene16303, Tp57577_TGAC_v2_gene12118, Tp57577_TGAC_v2_gene22668, Tp57577_TGAC_v2_gene26855, Tp57577_TGAC_v2_gene7464, Tp57577_TGAC_v2_gene31488, Tp57577_TGAC_v2_gene1920, Tp57577_TGAC_v2_gene5760, Tp57577_TGAC_v2_gene17536, Tp57577_TGAC_v2_gene6678, Tp57577_TGAC_v2_gene34672, Tp57577_TGAC_v2_gene1575, Tp57577_TGAC_v2_gene6178, Tp57577_TGAC_v2_gene16166,
Tp57577_TGAC_v2_gene39729, Tp57577_TGAC_v2_gene37849, Tp57577_TGAC_v2_gene1780, Tp57577_TGAC_v2_gene21113, Tp57577_TGAC_v2_gene12158, Tp57577_TGAC_v2_gene38450, Tp57577_TGAC_v2_gene28845, Tp57577_TGAC_v2_gene8728, Tp57577_TGAC_v2_gene26492, Tp57577_TGAC_v2_gene31843, Tp57577_TGAC_v2_gene26782, Tp57577_TGAC_v2_gene40464, Tp57577_TGAC_v2_gene39646, Tp57577_TGAC_v2_gene996, Tp57577_TGAC_v2_gene9904, Tp57577_TGAC_v2_gene16679, Tp57577_TGAC_v2_gene15662, Tp57577_TGAC_v2_gene10560, Tp57577_TGAC_v2_gene4417, Tp57577_TGAC_v2_gene12866, Tp57577_TGAC_v2_gene25663, Tp57577_TGAC_v2_gene29044, Tp57577_TGAC_v2_gene33980, Tp57577_TGAC_v2_gene33534, Tp57577_TGAC_v2_gene17581,
Tp57577_TGAC_v2_gene14966, Tp57577_TGAC_v2_gene33934, Tp57577_TGAC_v2_gene37582, Tp57577_TGAC_v2_gene22784, Tp57577_TGAC_v2_gene16950, Tp57577_TGAC_v2_gene25258, Tp57577_TGAC_v2_gene16659, Tp57577_TGAC_v2_gene2023, Tp57577_TGAC_v2_gene13256, Tp57577_TGAC_v2_gene19056, Tp57577_TGAC_v2_gene39284, Tp57577_TGAC_v2_gene3745, Tp57577_TGAC_v2_gene21668, Tp57577_TGAC_v2_gene33013, Tp57577_TGAC_v2_gene14391, Tp57577_TGAC_v2_gene11378, Tp57577_TGAC_v2_gene37703, Tp57577_TGAC_v2_gene31270, Tp57577_TGAC_v2_gene5258, Tp57577_TGAC_v2_gene25272, Tp57577_TGAC_v2_gene1941, Tp57577_TGAC_v2_gene10217, Tp57577_TGAC_v2_gene17808, Tp57577_TGAC_v2_gene11781, Tp57577_TGAC_v2_gene38389,
Tp57577_TGAC_v2_gene27697, Tp57577_TGAC_v2_gene10405, Tp57577_TGAC_v2_gene24469, Tp57577_TGAC_v2_gene34780, Tp57577_TGAC_v2_gene33231, Tp57577_TGAC_v2_gene28666, Tp57577_TGAC_v2_gene6416, Tp57577_TGAC_v2_gene17825, Tp57577_TGAC_v2_gene6354, Tp57577_TGAC_v2_gene27531, Tp57577_TGAC_v2_gene2163, Tp57577_TGAC_v2_gene18595, Tp57577_TGAC_v2_gene9726, Tp57577_TGAC_v2_gene35228, Tp57577_TGAC_v2_gene3265, Tp57577_TGAC_v2_gene14825, Tp57577_TGAC_v2_gene13873, Tp57577_TGAC_v2_gene33451, Tp57577_TGAC_v2_gene2497, Tp57577_TGAC_v2_gene11796, Tp57577_TGAC_v2_gene9870, Tp57577_TGAC_v2_gene17254, Tp57577_TGAC_v2_gene17956, Tp57577_TGAC_v2_gene11439, Tp57577_TGAC_v2_gene722,
Tp57577_TGAC_v2_gene2061, Tp57577_TGAC_v2_gene24987, Tp57577_TGAC_v2_gene23441, Tp57577_TGAC_v2_gene20825, Tp57577_TGAC_v2_gene34389, Tp57577_TGAC_v2_gene3546, Tp57577_TGAC_v2_gene21422, Tp57577_TGAC_v2_gene5935, Tp57577_TGAC_v2_gene34786, Tp57577_TGAC_v2_gene5571, Tp57577_TGAC_v2_gene19255, Tp57577_TGAC_v2_gene12531, Tp57577_TGAC_v2_gene18404, Tp57577_TGAC_v2_gene15628, Tp57577_TGAC_v2_gene741, Tp57577_TGAC_v2_gene6930, Tp57577_TGAC_v2_gene22189, Tp57577_TGAC_v2_gene38255, Tp57577_TGAC_v2_gene27717, Tp57577_TGAC_v2_gene1139, Tp57577_TGAC_v2_gene25824, Tp57577_TGAC_v2_gene19752, Tp57577_TGAC_v2_gene6262, Tp57577_TGAC_v2_gene18761, Tp57577_TGAC_v2_gene10476,
Tp57577_TGAC_v2_gene21611, Tp57577_TGAC_v2_gene10325, Tp57577_TGAC_v2_gene35458, Tp57577_TGAC_v2_gene11112, Tp57577_TGAC_v2_gene6545, Tp57577_TGAC_v2_gene16636, Tp57577_TGAC_v2_gene37381, Tp57577_TGAC_v2_gene33325, Tp57577_TGAC_v2_gene12455, Tp57577_TGAC_v2_gene14710, Tp57577_TGAC_v2_gene2436, Tp57577_TGAC_v2_gene9422, Tp57577_TGAC_v2_gene12992, Tp57577_TGAC_v2_gene36089, Tp57577_TGAC_v2_gene37491, Tp57577_TGAC_v2_gene934, Tp57577_TGAC_v2_gene33838, Tp57577_TGAC_v2_gene30255, Tp57577_TGAC_v2_gene11860, Tp57577_TGAC_v2_gene1419, Tp57577_TGAC_v2_gene21068, Tp57577_TGAC_v2_gene19593, Tp57577_TGAC_v2_gene37466, Tp57577_TGAC_v2_gene13865, Tp57577_TGAC_v2_gene33908,
Tp57577_TGAC_v2_gene7327, Tp57577_TGAC_v2_gene30288, Tp57577_TGAC_v2_gene15112, Tp57577_TGAC_v2_gene8757, Tp57577_TGAC_v2_gene27244, Tp57577_TGAC_v2_gene38199, Tp57577_TGAC_v2_gene14249, Tp57577_TGAC_v2_gene12260, Tp57577_TGAC_v2_gene24712, Tp57577_TGAC_v2_gene20757, Tp57577_TGAC_v2_gene1625, Tp57577_TGAC_v2_gene3497, Tp57577_TGAC_v2_gene1707, Tp57577_TGAC_v2_gene11519, Tp57577_TGAC_v2_gene33959, Tp57577_TGAC_v2_gene17987, Tp57577_TGAC_v2_gene2718, Tp57577_TGAC_v2_gene25908, Tp57577_TGAC_v2_gene3307, Tp57577_TGAC_v2_gene1307, Tp57577_TGAC_v2_gene4144, Tp57577_TGAC_v2_gene33148, Tp57577_TGAC_v2_gene10255, Tp57577_TGAC_v2_gene34701, Tp57577_TGAC_v2_gene4549,
Tp57577_TGAC_v2_gene28550, Tp57577_TGAC_v2_gene2591, Tp57577_TGAC_v2_gene31541, Tp57577_TGAC_v2_gene31380, Tp57577_TGAC_v2_gene16021, Tp57577_TGAC_v2_gene20224, Tp57577_TGAC_v2_gene38602, Tp57577_TGAC_v2_gene35878, Tp57577_TGAC_v2_gene3977, Tp57577_TGAC_v2_gene3131, Tp57577_TGAC_v2_gene300, Tp57577_TGAC_v2_gene3180, Tp57577_TGAC_v2_gene36931, Tp57577_TGAC_v2_gene15962, Tp57577_TGAC_v2_gene9827, Tp57577_TGAC_v2_gene37020, Tp57577_TGAC_v2_gene9329, Tp57577_TGAC_v2_gene15710, Tp57577_TGAC_v2_gene32813, Tp57577_TGAC_v2_gene28086, Tp57577_TGAC_v2_gene34987, Tp57577_TGAC_v2_gene2188, Tp57577_TGAC_v2_gene19517, Tp57577_TGAC_v2_gene17406, Tp57577_TGAC_v2_gene33208,
Tp57577_TGAC_v2_gene32324, Tp57577_TGAC_v2_gene34335, Tp57577_TGAC_v2_gene22197, Tp57577_TGAC_v2_gene9427, Tp57577_TGAC_v2_gene3660, Tp57577_TGAC_v2_gene1813, Tp57577_TGAC_v2_gene25320, Tp57577_TGAC_v2_gene19010, Tp57577_TGAC_v2_gene34539, Tp57577_TGAC_v2_gene14898, Tp57577_TGAC_v2_gene5981, Tp57577_TGAC_v2_gene18739, Tp57577_TGAC_v2_gene10677, Tp57577_TGAC_v2_gene14269, Tp57577_TGAC_v2_gene3677, Tp57577_TGAC_v2_gene23094, Tp57577_TGAC_v2_gene21251, Tp57577_TGAC_v2_gene25599, Tp57577_TGAC_v2_gene8884, Tp57577_TGAC_v2_gene30683, Tp57577_TGAC_v2_gene12177, Tp57577_TGAC_v2_gene3820, Tp57577_TGAC_v2_gene23702, Tp57577_TGAC_v2_gene23713, Tp57577_TGAC_v2_gene12337,
Tp57577_TGAC_v2_gene980, Tp57577_TGAC_v2_gene15217, Tp57577_TGAC_v2_gene4667, Tp57577_TGAC_v2_gene28791, Tp57577_TGAC_v2_gene26025, Tp57577_TGAC_v2_gene25535, Tp57577_TGAC_v2_gene6273, Tp57577_TGAC_v2_gene4106, Tp57577_TGAC_v2_gene7060, Tp57577_TGAC_v2_gene21118, Tp57577_TGAC_v2_gene13010, Tp57577_TGAC_v2_gene21165, Tp57577_TGAC_v2_gene24255, Tp57577_TGAC_v2_gene34148, Tp57577_TGAC_v2_gene9211, Tp57577_TGAC_v2_gene927, Tp57577_TGAC_v2_gene34302, Tp57577_TGAC_v2_gene2271, Tp57577_TGAC_v2_gene16658, Tp57577_TGAC_v2_gene7931, Tp57577_TGAC_v2_gene12572, Tp57577_TGAC_v2_gene5229, Tp57577_TGAC_v2_gene5659, Tp57577_TGAC_v2_gene1084, Tp57577_TGAC_v2_gene8641,
Tp57577_TGAC_v2_gene38582, Tp57577_TGAC_v2_gene4985, Tp57577_TGAC_v2_gene35811, Tp57577_TGAC_v2_gene13802, Tp57577_TGAC_v2_gene5650, Tp57577_TGAC_v2_gene39047, Tp57577_TGAC_v2_gene26919, Tp57577_TGAC_v2_gene11337, Tp57577_TGAC_v2_gene23430, Tp57577_TGAC_v2_gene14910, Tp57577_TGAC_v2_gene12427, Tp57577_TGAC_v2_gene12221, Tp57577_TGAC_v2_gene1216, Tp57577_TGAC_v2_gene34138, Tp57577_TGAC_v2_gene24483, Tp57577_TGAC_v2_gene744, Tp57577_TGAC_v2_gene32398, Tp57577_TGAC_v2_gene35438, Tp57577_TGAC_v2_gene7013, Tp57577_TGAC_v2_gene35541, Tp57577_TGAC_v2_gene19089, Tp57577_TGAC_v2_gene25003, Tp57577_TGAC_v2_gene20957, Tp57577_TGAC_v2_gene31470, Tp57577_TGAC_v2_gene432,
Tp57577_TGAC_v2_gene9608, Tp57577_TGAC_v2_gene13944, Tp57577_TGAC_v2_gene31096, Tp57577_TGAC_v2_gene38394, Tp57577_TGAC_v2_gene25188, Tp57577_TGAC_v2_gene10226, Tp57577_TGAC_v2_gene16745, Tp57577_TGAC_v2_gene24435, Tp57577_TGAC_v2_gene3922, Tp57577_TGAC_v2_gene13022, Tp57577_TGAC_v2_gene32287, Tp57577_TGAC_v2_gene25509, Tp57577_TGAC_v2_gene33181, Tp57577_TGAC_v2_gene389, Tp57577_TGAC_v2_gene36693, Tp57577_TGAC_v2_gene34195, Tp57577_TGAC_v2_gene1467, Tp57577_TGAC_v2_gene15546, Tp57577_TGAC_v2_gene26230, Tp57577_TGAC_v2_gene4442, Tp57577_TGAC_v2_gene32729, Tp57577_TGAC_v2_gene12276, Tp57577_TGAC_v2_gene30384, Tp57577_TGAC_v2_gene14592, Tp57577_TGAC_v2_gene17968,
Tp57577_TGAC_v2_gene25640, Tp57577_TGAC_v2_gene28691, Tp57577_TGAC_v2_gene2761, Tp57577_TGAC_v2_gene3588, Tp57577_TGAC_v2_gene18426, Tp57577_TGAC_v2_gene24035, Tp57577_TGAC_v2_gene4715, Tp57577_TGAC_v2_gene26292, Tp57577_TGAC_v2_gene9873, Tp57577_TGAC_v2_gene27162, Tp57577_TGAC_v2_gene5604, Tp57577_TGAC_v2_gene16167, Tp57577_TGAC_v2_gene9138, Tp57577_TGAC_v2_gene5015, Tp57577_TGAC_v2_gene39186, Tp57577_TGAC_v2_gene16708, Tp57577_TGAC_v2_gene29745, Tp57577_TGAC_v2_gene32062, Tp57577_TGAC_v2_gene29292, Tp57577_TGAC_v2_gene23308, Tp57577_TGAC_v2_gene36841, Tp57577_TGAC_v2_gene21742, Tp57577_TGAC_v2_gene21828, Tp57577_TGAC_v2_gene30764, Tp57577_TGAC_v2_gene20952,
Tp57577_TGAC_v2_gene38639, Tp57577_TGAC_v2_gene36789, Tp57577_TGAC_v2_gene3550, Tp57577_TGAC_v2_gene7576, Tp57577_TGAC_v2_gene8164, Tp57577_TGAC_v2_gene19708, Tp57577_TGAC_v2_gene38238, Tp57577_TGAC_v2_gene29827, Tp57577_TGAC_v2_gene35997, Tp57577_TGAC_v2_gene32795, Tp57577_TGAC_v2_gene4665, Tp57577_TGAC_v2_gene13106, Tp57577_TGAC_v2_gene6824, Tp57577_TGAC_v2_gene18942, Tp57577_TGAC_v2_gene12324, Tp57577_TGAC_v2_gene40698, Tp57577_TGAC_v2_gene21338, Tp57577_TGAC_v2_gene37471, Tp57577_TGAC_v2_gene35371, Tp57577_TGAC_v2_gene27478, Tp57577_TGAC_v2_gene36872, Tp57577_TGAC_v2_gene31236, Tp57577_TGAC_v2_gene21619, Tp57577_TGAC_v2_gene34797, Tp57577_TGAC_v2_gene9521,
Tp57577_TGAC_v2_gene2474, Tp57577_TGAC_v2_gene14655, Tp57577_TGAC_v2_gene6662, Tp57577_TGAC_v2_gene27720, Tp57577_TGAC_v2_gene1268, Tp57577_TGAC_v2_gene8528, Tp57577_TGAC_v2_gene7871, Tp57577_TGAC_v2_gene9597, Tp57577_TGAC_v2_gene7061, Tp57577_TGAC_v2_gene30900, Tp57577_TGAC_v2_gene40085, Tp57577_TGAC_v2_gene5772, Tp57577_TGAC_v2_gene24031, Tp57577_TGAC_v2_gene15775, Tp57577_TGAC_v2_gene13960, Tp57577_TGAC_v2_gene23341, Tp57577_TGAC_v2_gene22344, Tp57577_TGAC_v2_gene33426, Tp57577_TGAC_v2_gene36909, Tp57577_TGAC_v2_gene26468, Tp57577_TGAC_v2_gene10016, Tp57577_TGAC_v2_gene2129, Tp57577_TGAC_v2_gene1787, Tp57577_TGAC_v2_gene15529, Tp57577_TGAC_v2_gene34107,
Tp57577_TGAC_v2_gene38855, Tp57577_TGAC_v2_gene17083, Tp57577_TGAC_v2_gene13907, Tp57577_TGAC_v2_gene6390, Tp57577_TGAC_v2_gene25052, Tp57577_TGAC_v2_gene35168, Tp57577_TGAC_v2_gene28665, Tp57577_TGAC_v2_gene20835, Tp57577_TGAC_v2_gene17044, Tp57577_TGAC_v2_gene20024, Tp57577_TGAC_v2_gene23080, Tp57577_TGAC_v2_gene10708, Tp57577_TGAC_v2_gene18816, Tp57577_TGAC_v2_gene10683, Tp57577_TGAC_v2_gene10024, Tp57577_TGAC_v2_gene37744, Tp57577_TGAC_v2_gene7046, Tp57577_TGAC_v2_gene11160, Tp57577_TGAC_v2_gene6605, Tp57577_TGAC_v2_gene9143, Tp57577_TGAC_v2_gene13331, Tp57577_TGAC_v2_gene75, Tp57577_TGAC_v2_gene30545, Tp57577_TGAC_v2_gene26759, Tp57577_TGAC_v2_gene35662,
Tp57577_TGAC_v2_gene3741, Tp57577_TGAC_v2_gene34903, Tp57577_TGAC_v2_gene24539, Tp57577_TGAC_v2_gene26412, Tp57577_TGAC_v2_gene34056, Tp57577_TGAC_v2_gene17284, Tp57577_TGAC_v2_gene24468, Tp57577_TGAC_v2_gene2839, Tp57577_TGAC_v2_gene9095, Tp57577_TGAC_v2_gene16232, Tp57577_TGAC_v2_gene28301, Tp57577_TGAC_v2_gene6685, Tp57577_TGAC_v2_gene30860, Tp57577_TGAC_v2_gene21307, Tp57577_TGAC_v2_gene8980, Tp57577_TGAC_v2_gene23726, Tp57577_TGAC_v2_gene11924, Tp57577_TGAC_v2_gene35692, Tp57577_TGAC_v2_gene7183, Tp57577_TGAC_v2_gene18617, Tp57577_TGAC_v2_gene10284, Tp57577_TGAC_v2_gene14902, Tp57577_TGAC_v2_gene32122, Tp57577_TGAC_v2_gene34220, Tp57577_TGAC_v2_gene14164,
Tp57577_TGAC_v2_gene16194, Tp57577_TGAC_v2_gene8766, Tp57577_TGAC_v2_gene21138, Tp57577_TGAC_v2_gene27307, Tp57577_TGAC_v2_gene37087, Tp57577_TGAC_v2_gene16005, Tp57577_TGAC_v2_gene4618, Tp57577_TGAC_v2_gene1841, Tp57577_TGAC_v2_gene24518, Tp57577_TGAC_v2_gene14954, Tp57577_TGAC_v2_gene26089, Tp57577_TGAC_v2_gene32956, Tp57577_TGAC_v2_gene25184, Tp57577_TGAC_v2_gene14993, Tp57577_TGAC_v2_gene34704, Tp57577_TGAC_v2_gene9766, Tp57577_TGAC_v2_gene3665, Tp57577_TGAC_v2_gene36871, Tp57577_TGAC_v2_gene17308, Tp57577_TGAC_v2_gene12422, Tp57577_TGAC_v2_gene13765, Tp57577_TGAC_v2_gene17026, Tp57577_TGAC_v2_gene15031, Tp57577_TGAC_v2_gene22143, Tp57577_TGAC_v2_gene11241,
Tp57577_TGAC_v2_gene39936, Tp57577_TGAC_v2_gene14634, Tp57577_TGAC_v2_gene16028, Tp57577_TGAC_v2_gene27841, Tp57577_TGAC_v2_gene37566, Tp57577_TGAC_v2_gene20092, Tp57577_TGAC_v2_gene20766, Tp57577_TGAC_v2_gene27140, Tp57577_TGAC_v2_gene1857, Tp57577_TGAC_v2_gene9801, Tp57577_TGAC_v2_gene36585, Tp57577_TGAC_v2_gene27880, Tp57577_TGAC_v2_gene34301, Tp57577_TGAC_v2_gene13436, Tp57577_TGAC_v2_gene4672, Tp57577_TGAC_v2_gene12195, Tp57577_TGAC_v2_gene23165, Tp57577_TGAC_v2_gene13390, Tp57577_TGAC_v2_gene8900, Tp57577_TGAC_v2_gene33472, Tp57577_TGAC_v2_gene19036, Tp57577_TGAC_v2_gene36625, Tp57577_TGAC_v2_gene1559, Tp57577_TGAC_v2_gene8774, Tp57577_TGAC_v2_gene10830,
Tp57577_TGAC_v2_gene31465, Tp57577_TGAC_v2_gene974, Tp57577_TGAC_v2_gene27241, Tp57577_TGAC_v2_gene11427, Tp57577_TGAC_v2_gene16431, Tp57577_TGAC_v2_gene5119, Tp57577_TGAC_v2_gene13454, Tp57577_TGAC_v2_gene15147, Tp57577_TGAC_v2_gene15524, Tp57577_TGAC_v2_gene18255, Tp57577_TGAC_v2_gene10692, Tp57577_TGAC_v2_gene29414, Tp57577_TGAC_v2_gene5787, Tp57577_TGAC_v2_gene10177, Tp57577_TGAC_v2_gene7746, Tp57577_TGAC_v2_gene38923, Tp57577_TGAC_v2_gene18764, Tp57577_TGAC_v2_gene13297, Tp57577_TGAC_v2_gene38723, Tp57577_TGAC_v2_gene32084, Tp57577_TGAC_v2_gene5828, Tp57577_TGAC_v2_gene1142, Tp57577_TGAC_v2_gene31774, Tp57577_TGAC_v2_gene27783, Tp57577_TGAC_v2_gene40376,
Tp57577_TGAC_v2_gene13244, Tp57577_TGAC_v2_gene10190, Tp57577_TGAC_v2_gene22412, Tp57577_TGAC_v2_gene3536, Tp57577_TGAC_v2_gene23365, Tp57577_TGAC_v2_gene7289, Tp57577_TGAC_v2_gene24485, Tp57577_TGAC_v2_gene29088, Tp57577_TGAC_v2_gene21005, Tp57577_TGAC_v2_gene20809, Tp57577_TGAC_v2_gene28604, Tp57577_TGAC_v2_gene34326, Tp57577_TGAC_v2_gene25828, Tp57577_TGAC_v2_gene13456, Tp57577_TGAC_v2_gene17293, Tp57577_TGAC_v2_gene39893, Tp57577_TGAC_v2_gene8483, Tp57577_TGAC_v2_gene37767, Tp57577_TGAC_v2_gene19806, Tp57577_TGAC_v2_gene24253, Tp57577_TGAC_v2_gene20849, Tp57577_TGAC_v2_gene9910, Tp57577_TGAC_v2_gene17255, Tp57577_TGAC_v2_gene23184, Tp57577_TGAC_v2_gene14086,
Tp57577_TGAC_v2_gene13296, Tp57577_TGAC_v2_gene32477, Tp57577_TGAC_v2_gene31805, Tp57577_TGAC_v2_gene12527, Tp57577_TGAC_v2_gene24410, Tp57577_TGAC_v2_gene16565, Tp57577_TGAC_v2_gene2012, Tp57577_TGAC_v2_gene11801, Tp57577_TGAC_v2_gene5509, Tp57577_TGAC_v2_gene19105, Tp57577_TGAC_v2_gene20667, Tp57577_TGAC_v2_gene5324, Tp57577_TGAC_v2_gene1577, Tp57577_TGAC_v2_gene356, Tp57577_TGAC_v2_gene8598, Tp57577_TGAC_v2_gene38733, Tp57577_TGAC_v2_gene9402, Tp57577_TGAC_v2_gene4041, Tp57577_TGAC_v2_gene20949, Tp57577_TGAC_v2_gene8773, Tp57577_TGAC_v2_gene12820, Tp57577_TGAC_v2_gene19714, Tp57577_TGAC_v2_gene38747, Tp57577_TGAC_v2_gene19720, Tp57577_TGAC_v2_gene17879,
Tp57577_TGAC_v2_gene35231, Tp57577_TGAC_v2_gene14838, Tp57577_TGAC_v2_gene37223, Tp57577_TGAC_v2_gene1620, Tp57577_TGAC_v2_gene32572, Tp57577_TGAC_v2_gene31024, Tp57577_TGAC_v2_gene25113, Tp57577_TGAC_v2_gene16877, Tp57577_TGAC_v2_gene2090, Tp57577_TGAC_v2_gene18114, Tp57577_TGAC_v2_gene10450, Tp57577_TGAC_v2_gene22188, Tp57577_TGAC_v2_gene33279, Tp57577_TGAC_v2_gene14347, Tp57577_TGAC_v2_gene34256, Tp57577_TGAC_v2_gene34725, Tp57577_TGAC_v2_gene18000, Tp57577_TGAC_v2_gene12273, Tp57577_TGAC_v2_gene27447, Tp57577_TGAC_v2_gene19303, Tp57577_TGAC_v2_gene33927, Tp57577_TGAC_v2_gene5227, Tp57577_TGAC_v2_gene36876, Tp57577_TGAC_v2_gene37713, Tp57577_TGAC_v2_gene30686,
Tp57577_TGAC_v2_gene7671, Tp57577_TGAC_v2_gene16888, Tp57577_TGAC_v2_gene30716, Tp57577_TGAC_v2_gene12893, Tp57577_TGAC_v2_gene11814, Tp57577_TGAC_v2_gene26022, Tp57577_TGAC_v2_gene12114, Tp57577_TGAC_v2_gene37470, Tp57577_TGAC_v2_gene35362, Tp57577_TGAC_v2_gene36995, Tp57577_TGAC_v2_gene5740, Tp57577_TGAC_v2_gene25419, Tp57577_TGAC_v2_gene29169, Tp57577_TGAC_v2_gene17449, Tp57577_TGAC_v2_gene35845, Tp57577_TGAC_v2_gene29422, Tp57577_TGAC_v2_gene34852, Tp57577_TGAC_v2_gene10477, Tp57577_TGAC_v2_gene6231, Tp57577_TGAC_v2_gene38442, Tp57577_TGAC_v2_gene15354, Tp57577_TGAC_v2_gene17519, Tp57577_TGAC_v2_gene35359, Tp57577_TGAC_v2_gene20795, Tp57577_TGAC_v2_gene40551,
Tp57577_TGAC_v2_gene38734, Tp57577_TGAC_v2_gene1676, Tp57577_TGAC_v2_gene38230, Tp57577_TGAC_v2_gene11334, Tp57577_TGAC_v2_gene33817, Tp57577_TGAC_v2_gene8166, Tp57577_TGAC_v2_gene2159, Tp57577_TGAC_v2_gene22619, Tp57577_TGAC_v2_gene36558, Tp57577_TGAC_v2_gene25339, Tp57577_TGAC_v2_gene40639, Tp57577_TGAC_v2_gene23385, Tp57577_TGAC_v2_gene23413, Tp57577_TGAC_v2_gene6641, Tp57577_TGAC_v2_gene28082, Tp57577_TGAC_v2_gene35726, Tp57577_TGAC_v2_gene18640, Tp57577_TGAC_v2_gene37717, Tp57577_TGAC_v2_gene18024, Tp57577_TGAC_v2_gene20148, Tp57577_TGAC_v2_gene20081, Tp57577_TGAC_v2_gene10886, Tp57577_TGAC_v2_gene10230, Tp57577_TGAC_v2_gene25667, Tp57577_TGAC_v2_gene2773,
Tp57577_TGAC_v2_gene27375, Tp57577_TGAC_v2_gene16722, Tp57577_TGAC_v2_gene3281, Tp57577_TGAC_v2_gene25665, Tp57577_TGAC_v2_gene26957, Tp57577_TGAC_v2_gene21594, Tp57577_TGAC_v2_gene10501, Tp57577_TGAC_v2_gene18755, Tp57577_TGAC_v2_gene2003, Tp57577_TGAC_v2_gene29206, Tp57577_TGAC_v2_gene14016, Tp57577_TGAC_v2_gene16233, Tp57577_TGAC_v2_gene38578, Tp57577_TGAC_v2_gene17694, Tp57577_TGAC_v2_gene21779, Tp57577_TGAC_v2_gene23729, Tp57577_TGAC_v2_gene13631, Tp57577_TGAC_v2_gene18819, Tp57577_TGAC_v2_gene16928, Tp57577_TGAC_v2_gene33295, Tp57577_TGAC_v2_gene18009, Tp57577_TGAC_v2_gene37844, Tp57577_TGAC_v2_gene18698, Tp57577_TGAC_v2_gene35046, Tp57577_TGAC_v2_gene10495,
Tp57577_TGAC_v2_gene9335, Tp57577_TGAC_v2_gene27980, Tp57577_TGAC_v2_gene13407, Tp57577_TGAC_v2_gene1264, Tp57577_TGAC_v2_gene19470, Tp57577_TGAC_v2_gene5188, Tp57577_TGAC_v2_gene34520, Tp57577_TGAC_v2_gene22220, Tp57577_TGAC_v2_gene3612, Tp57577_TGAC_v2_gene18691, Tp57577_TGAC_v2_gene28712, Tp57577_TGAC_v2_gene28693, Tp57577_TGAC_v2_gene24916, Tp57577_TGAC_v2_gene7715, Tp57577_TGAC_v2_gene9889, Tp57577_TGAC_v2_gene5962, Tp57577_TGAC_v2_gene17557, Tp57577_TGAC_v2_gene23158, Tp57577_TGAC_v2_gene15082, Tp57577_TGAC_v2_gene15203, Tp57577_TGAC_v2_gene33101, Tp57577_TGAC_v2_gene6564, Tp57577_TGAC_v2_gene21587, Tp57577_TGAC_v2_gene36432, Tp57577_TGAC_v2_gene6326,
Tp57577_TGAC_v2_gene1523, Tp57577_TGAC_v2_gene15370, Tp57577_TGAC_v2_gene22853, Tp57577_TGAC_v2_gene23868, Tp57577_TGAC_v2_gene23418, Tp57577_TGAC_v2_gene25759, Tp57577_TGAC_v2_gene36292, Tp57577_TGAC_v2_gene26132, Tp57577_TGAC_v2_gene21585, Tp57577_TGAC_v2_gene18216, Tp57577_TGAC_v2_gene14079, Tp57577_TGAC_v2_gene28230, Tp57577_TGAC_v2_gene26914, Tp57577_TGAC_v2_gene36536, Tp57577_TGAC_v2_gene35083, Tp57577_TGAC_v2_gene22956, Tp57577_TGAC_v2_gene33603, Tp57577_TGAC_v2_gene9859, Tp57577_TGAC_v2_gene25238, Tp57577_TGAC_v2_gene35576, Tp57577_TGAC_v2_gene34133, Tp57577_TGAC_v2_gene25726, Tp57577_TGAC_v2_gene33597, Tp57577_TGAC_v2_gene31866, Tp57577_TGAC_v2_gene37787,
Tp57577_TGAC_v2_gene18178, Tp57577_TGAC_v2_gene14780
